Gut microbiome atlas model msp_1277: Selenocompound metabolism
Organism: unclassified Acidaminococcus (metagenomic species pangenome msp_1277)
6 reactions.
The model file names no subsystems; reactions are grouped by the subsystem or pathway that their identifiers have in BiGG, VMH, KEGG or MetaCyc, so a group may be only a fragment of its pathway.

1. Selenomethionine methanethiol-lyase (deaminating) (rxn03263), EC 4.4.1.11
   H2O + Selenomethionine <-> NH3 + 2-Oxobutyrate + Methaneselenol  (cytosol)

2. ATP:sulfate adenylyltransferase (rxn03373), EC 2.7.7.4
   ATP + Selenate <-> PPi + Adenylylselenate  (cytosol)

3. O-Succinyl-L-homoserine succinate-lyase (adding cysteine) (rxn03383), EC 2.5.1.48
   Selenocysteine + O-Succinylhomoserine <-> Succinate + H+ + Selenocystathionine  (cytosol)

4. Selenocystathionine L-homocysteine-lyase (deaminating) (rxn03379), EC 4.4.1.8
   H2O + Selenocystathionine -> NH3 + Pyruvate + Selenohomocysteine  (cytosol)

5. O-Phosphorylhomoserine succinate-lyase (adding cysteine) (rxn06820), EC 2.5.1.48
   Selenocysteine + O-Phosphorylhomoserine <-> Phosphate + H+ + Selenocystathionine  (cytosol)

6. Hydrogen selenide:NADP+ oxidoreductase (rxn11571), EC 1.8.1.-
   3 NADPH + 3 H+ + Selenite -> 3 H2O + 3 NADP + Selenide  (cytosol)